Pathway: Glycosphingolipid biosynthesis - ganglio series - Symphalangus syndactylus (siamang)
KEGG pathway ssyn00604
Organism: Symphalangus syndactylus (siamang) (Eukaryotes > Animals > Mammals > Primates)
Projected from a reference pathway through KEGG orthologs, so not all of it need apply to this organism.
Class: Metabolism > Glycan biosynthesis and metabolism

## Glycosphingolipid biosynthesis, ganglio series, LacCer => GT3 (module M00069, complete in this genome)
(1) Lactosylceramide => GM3. CMP-N-acetylneuraminate + Lactosylceramide <=> CMP + GM3 (R05937, EC 2.4.3.9). Catalysed by lactosylceramide alpha-2,3-sialyltransferase (sialyltransferase 9): ST3GAL5 (129461754).
(2) GM3 => GD3. CMP-N-acetylneuraminate + GM3 <=> CMP + GD3 (R05940, EC 2.4.3.8). Catalysed by alpha-N-acetylneuraminate alpha-2,8-sialyltransferase (sialyltransferase 8A): ST8SIA1 (129483261).
(3) GD3 => GT3. CMP-N-acetylneuraminate + GD3 <=> CMP + GT3 (R05947, EC 2.4.3.8). Catalysed by alpha-N-acetyl-neuraminate alpha-2,8-sialyltransferase (sialyltransferase 8E): ST8SIA5 (129457825); alpha-N-acetylneuraminate alpha-2,8-sialyltransferase (sialyltransferase 8A): ST8SIA1.

## Further reactions
Lactosylceramide => GA2. UDP-N-acetyl-D-galactosamine + Lactosylceramide <=> UDP + GA2 (R05938, EC 2.4.1.92). Catalysed by (N-Acetylneuraminyl)-galactosylglucosylceramide N-acetylgalactosaminyltransferase: B4GALNT1 (129465668).
GA2 => Asialo-GM1. UDP-D-galactose + GA2 <=> UDP + Asialo-GM1 (R05956, EC 2.4.1.62). Catalysed by ganglioside galactosyltransferase: B3GALT4 (129473739).
Asialo-GM1 => GM1b. CMP-N-acetylneuraminate + Asialo-GM1 <=> CMP + GM1b (R05957, EC 2.4.3.2). Catalysed by beta-galactoside alpha-2,3-sialyltransferase (sialyltransferase 4A): ST3GAL1 (129486841); beta-galactoside alpha-2,3-sialyltransferase (sialyltransferase 4B): ST3GAL2 (129492580).
GM1b => GD1c. CMP-N-acetylneuraminate + GM1b <=> CMP + GD1c (R05958). Catalysed by alpha-N-acetyl-neuraminate alpha-2,8-sialyltransferase (sialyltransferase 8E): ST8SIA5.
GM1b => GD1a. CMP-N-acetylneuraminate + GM1b <=> CMP + GD1a (R05959, EC 2.4.3.7). Catalysed by N-acetylgalactosaminide alpha-2,6-sialyltransferase (sialyltransferase 7C): ST6GALNAC3 (134733660); N-acetylgalactosaminide alpha-2,6-sialyltransferase (sialyltransferase 7D): ST6GALNAC4 (129478850); N-acetylgalactosaminide alpha-2,6-sialyltransferase (sialyltransferase 7E): ST6GALNAC5 (134733666); N-acetylgalactosaminide alpha-2,6-sialyltransferase (sialyltransferase 7F): ST6GALNAC6 (129478849).
GM3 => GM2. UDP-N-acetyl-D-galactosamine + GM3 <=> UDP + GM2 (R05939, EC 2.4.1.92). Catalysed by (N-Acetylneuraminyl)-galactosylglucosylceramide N-acetylgalactosaminyltransferase: B4GALNT1.
GM2 => GM1. UDP-D-galactose + GM2 <=> UDP + GM1 (R05941, EC 2.4.1.62). Catalysed by ganglioside galactosyltransferase: B3GALT4.
GM1 => GD1a. CMP-N-acetylneuraminate + GM1 <=> CMP + GD1a (R05942, EC 2.4.3.2). Catalysed by beta-galactoside alpha-2,3-sialyltransferase (sialyltransferase 4A): ST3GAL1; beta-galactoside alpha-2,3-sialyltransferase (sialyltransferase 4B): ST3GAL2.
GD1a => GT1a. CMP-N-acetylneuraminate + GD1a <=> CMP + GT1a (R05943, EC 2.4.3.-). Catalysed by alpha-N-acetyl-neuraminate alpha-2,8-sialyltransferase (sialyltransferase 8E): ST8SIA5.
GD1a => GT1aalpha. CMP-N-acetylneuraminate + GD1a <=> CMP + GT1aalpha (R05945). Catalysed by N-acetylgalactosaminide alpha-2,6-sialyltransferase (sialyltransferase 7F): ST6GALNAC6.
GM1 => GM2. GM1 + H2O <=> GM2 + D-Galactose (R06010, EC 3.2.1.23). Catalysed by beta-galactosidase: GLB1 (129485337).
GM2 => GM3. GM2 + H2O <=> GM3 + N-Acetyl-D-galactosamine (R06004, EC 3.2.1.52). Catalysed by hexosaminidase: HEXB (129468403), HEXA (129482302).
GD3 => GD2. UDP-N-acetyl-D-galactosamine + GD3 <=> UDP + GD2 (R05946, EC 2.4.1.92). Catalysed by (N-Acetylneuraminyl)-galactosylglucosylceramide N-acetylgalactosaminyltransferase: B4GALNT1.
GD2 => GD1b. UDP-D-galactose + GD2 <=> UDP + GD1b (R05948, EC 2.4.1.62). Catalysed by ganglioside galactosyltransferase: B3GALT4.
GD1b => GT1b. CMP-N-acetylneuraminate + GD1b <=> CMP + GT1b (R05949, EC 2.4.3.2). Catalysed by beta-galactoside alpha-2,3-sialyltransferase (sialyltransferase 4A): ST3GAL1; beta-galactoside alpha-2,3-sialyltransferase (sialyltransferase 4B): ST3GAL2.
GT1b => GQ1b. CMP-N-acetylneuraminate + GT1b <=> CMP + GQ1b (R05950, EC 2.4.99.-). Catalysed by alpha-N-acetyl-neuraminate alpha-2,8-sialyltransferase (sialyltransferase 8E): ST8SIA5.
GT1b => GQ1balpha. CMP-N-acetylneuraminate + GT1b <=> CMP + GQ1balpha (R05951). Catalysed by N-acetylgalactosaminide alpha-2,6-sialyltransferase (sialyltransferase 7F): ST6GALNAC6.
GT3 => GT2. UDP-N-acetyl-D-galactosamine + GT3 <=> UDP + GT2 (R05952, EC 2.4.1.92). Catalysed by (N-Acetylneuraminyl)-galactosylglucosylceramide N-acetylgalactosaminyltransferase: B4GALNT1.
GT2 => GT1c. UDP-D-galactose + GT2 <=> UDP + GT1c (R05953, EC 2.4.1.62). Catalysed by ganglioside galactosyltransferase: B3GALT4.

## Other genes on the map
SLC33A1 (134732904): MFS transporter, PAT family, solute carrier family 33 (acetyl-CoA transportor), member 1 [K03372; EC 2.3.1.-]

## Modules complete in this genome
Glycosphingolipid biosynthesis, ganglio series, LacCer => GT3 (M00069)
